Clusters of the STRING functional association network
Organism: Amycolatopsis mediterranei S699
Each line gives the genes, then the name.

CitE-2, RAM_RS02075, RAM_RS02265, Adh, RAM_RS03800, RAM_RS04075, RAM_RS04470, RAM_RS04630, scpA, ArgK, RAM_RS04645, RAM_RS04790, RAM_RS04795, RAM_RS04800, RAM_RS06395, RAM_RS07075, Mce, ArgK-2, icmF, MmsB-2, RAM_RS14555, MmsA, RAM_RS16945, Adh-4, RAM_RS17515, Adh-5, RAM_RS19140, RAM_RS19290, RAM_RS19295, MmsB-3, Adh-6, RAM_RS23190, RAM_RS23940, RAM_RS28190, RAM_RS31215, MmsB-6, MmsA-2, RAM_RS34485, RAM_RS49755, RAM_RS35905, RAM_RS36125, RAM_RS36295, RAM_RS39070, PrpE -> Mixed, incl. Chloroalkane and chloroalkene degradation, and Valine, leucine and isoleucine degradation
CitE-2, RAM_RS02075, RAM_RS02265, Adh, RAM_RS03800, RAM_RS04470, RAM_RS04790, RAM_RS04795, RAM_RS04800, RAM_RS06395, RAM_RS07075, MmsB-2, RAM_RS14555, MmsA, RAM_RS16945, Adh-4, RAM_RS17515, Adh-5, RAM_RS19140, RAM_RS19290, RAM_RS19295, MmsB-3, Adh-6, RAM_RS23190, RAM_RS23940, RAM_RS28190, RAM_RS31215, MmsB-6, MmsA-2, RAM_RS35905, RAM_RS36125, RAM_RS36295, PrpE -> Mixed, incl. Chloroalkane and chloroalkene degradation, and 3-hydroxyisobutyrate dehydrogenase-related
RAM_RS02075, RAM_RS02265, Adh, RAM_RS03800, RAM_RS04470, RAM_RS06395, RAM_RS07075, Adh-4, RAM_RS17515, Adh-5, RAM_RS19140, Adh-6, RAM_RS23190, RAM_RS23940, RAM_RS28190, RAM_RS31215, RAM_RS35905, RAM_RS36295 -> Chloroalkane and chloroalkene degradation, and Amidase, carbamoylase-type
Adh, RAM_RS03800, RAM_RS04470, RAM_RS06395, RAM_RS07075, Adh-4, RAM_RS17515, Adh-5, Adh-6, RAM_RS23940, RAM_RS31215, RAM_RS35905, RAM_RS36295 -> Chloroalkane and chloroalkene degradation, and Amidase, carbamoylase-type
RAM_RS04470, Adh-4, RAM_RS17515, Adh-5, RAM_RS31215 -> Naphthalene degradation, and Histidine metabolism
RAM_RS02075, RAM_RS02265, RAM_RS19140, RAM_RS23190, RAM_RS28190 -> L-2-Haloacid dehalogenase, and Chloroalkane and chloroalkene degradation
CitE-2, RAM_RS04790, RAM_RS04795, RAM_RS04800, MmsB-2, RAM_RS14555, MmsA, RAM_RS16945, MmsB-6, MmsA-2, RAM_RS36125, PrpE -> Mixed, incl. propionyl-CoA carboxylase activity, and Methylmalonate-semialdehyde dehydrogenase
MmsB-2, MmsA, MmsA-2, RAM_RS36125, PrpE -> Methylmalonate-semialdehyde dehydrogenase, and 3-hydroxyisobutyrate dehydrogenase-related
RAM_RS00205, CooC, RAM_RS06130, RAM_RS06135, RAM_RS42100 -> Mixed, incl. CobQ/CobB/MinD/ParA nucleotide binding domain, and Lipoprotein localisation LolA/LolB/LppX
RAM_RS04075, RAM_RS04630, scpA, ArgK, RAM_RS04645, Mce, ArgK-2, icmF, RAM_RS34485, RAM_RS49755, RAM_RS39070 -> Mixed, incl. Methylmalonyl-CoA mutase, and SIMIBI class G3E GTPase, ArgK/MeaB
RAM_RS04630, scpA, ArgK, Mce, icmF, RAM_RS39070 -> Methylmalonyl-CoA mutase, and SIMIBI class G3E GTPase, ArgK/MeaB
RAM_RS00365, RAM_RS00370, RAM_RS06630, FabG-2, RAM_RS07250, RAM_RS07260, RAM_RS07265, RAM_RS10215, HdhA, FabG-4, RAM_RS12230, RAM_RS14825, RAM_RS14835, RAM_RS15740, fabG-2, RAM_RS15755, RAM_RS17465, RAM_RS17540, RAM_RS17910, RAM_RS18625, RAM_RS18630, RAM_RS18635, RAM_RS19160, RAM_RS19165, RAM_RS19170, FabG-8, RAM_RS19185, RAM_RS19190, RAM_RS19195, RAM_RS19200, RAM_RS19400, RAM_RS19405, BadH, RAM_RS19500, RAM_RS20200, RAM_RS22515, RAM_RS23135, FabG-12, RAM_RS27780, RAM_28200, RAM_RS27785, RAM_RS28165, RAM_RS28170, RAM_RS28370, RAM_RS28670, RAM_RS28675, RAM_RS28680, RAM_RS33690, RAM_RS33695, RAM_RS36060, fabG, RAM_37085, RAM_RS36360, RAM_RS37590, RAM_RS38675, RAM_RS39280, RAM_RS45655, RAM_RS45875, RAM_RS46075 -> Short-chain dehydrogenase/reductase SDR, and Acetylesterase activity
RAM_RS00365, RAM_RS00370, RAM_RS06630, FabG-2, RAM_RS07250, RAM_RS07260, RAM_RS07265, RAM_RS10215, HdhA, FabG-4, RAM_RS14825, RAM_RS14835, RAM_RS15740, fabG-2, RAM_RS15755, RAM_RS17465, RAM_RS17540, RAM_RS17910, RAM_RS19160, RAM_RS19165, RAM_RS19170, FabG-8, RAM_RS19185, RAM_RS19190, RAM_RS19195, RAM_RS19200, RAM_RS19400, RAM_RS19405, BadH, RAM_RS19500, RAM_RS20200, RAM_RS22515, RAM_RS23135, FabG-12, RAM_RS27780, RAM_28200, RAM_RS27785, RAM_RS28165, RAM_RS28170, RAM_RS28370, RAM_RS33690, RAM_RS33695, RAM_RS36060, fabG, RAM_37085, RAM_RS36360, RAM_RS37590, RAM_RS38675, RAM_RS39280, RAM_RS45655, RAM_RS45875, RAM_RS46075 -> Short-chain dehydrogenase/reductase SDR, and Acetylesterase activity
RAM_RS00365, RAM_RS00370, RAM_RS06630, FabG-2, RAM_RS07250, RAM_RS07260, RAM_RS07265, RAM_RS10215, HdhA, FabG-4, RAM_RS14825, RAM_RS14835, RAM_RS15740, fabG-2, RAM_RS15755, RAM_RS17465, RAM_RS17540, RAM_RS17910, RAM_RS19400, RAM_RS19405, BadH, RAM_RS19500, RAM_RS20200, RAM_RS22515, RAM_RS23135, FabG-12, RAM_RS28165, RAM_RS28170, RAM_RS28370, RAM_RS33690, RAM_RS33695, RAM_RS36060, fabG, RAM_37085, RAM_RS36360, RAM_RS37590, RAM_RS38675, RAM_RS39280, RAM_RS45655, RAM_RS45875, RAM_RS46075 -> Short-chain dehydrogenase/reductase SDR
RAM_RS00365, RAM_RS00370, RAM_RS06630, FabG-2, RAM_RS07250, RAM_RS07260, RAM_RS07265, RAM_RS10215, HdhA, FabG-4, RAM_RS17465, RAM_RS17540, RAM_RS17910, RAM_RS19400, RAM_RS19405, BadH, RAM_RS19500, RAM_RS20200, RAM_RS22515, RAM_RS23135, FabG-12, RAM_RS28370, RAM_RS36060, fabG, RAM_37085, RAM_RS36360, RAM_RS37590, RAM_RS38675, RAM_RS39280, RAM_RS45655, RAM_RS45875, RAM_RS46075 -> Short-chain dehydrogenase/reductase SDR
FabG-2, RAM_RS07250, HdhA, FabG-4, RAM_RS17465, RAM_RS17540, RAM_RS17910, RAM_RS19400, RAM_RS19405, BadH, RAM_RS19500, RAM_RS20200, RAM_RS22515, RAM_RS23135, FabG-12, RAM_RS28370, RAM_RS36060, fabG, RAM_37085, RAM_RS36360, RAM_RS37590, RAM_RS38675, RAM_RS39280, RAM_RS45655, RAM_RS45875, RAM_RS46075 -> Short-chain dehydrogenase/reductase SDR
FabG-2, RAM_RS07250, FabG-4, RAM_RS17465, RAM_RS17540, RAM_RS17910, RAM_RS19500, RAM_RS20200, RAM_RS22515, RAM_RS23135, FabG-12, RAM_RS28370, RAM_RS36060, fabG, RAM_RS37590, RAM_RS38675, RAM_RS39280, RAM_RS45655, RAM_RS45875, RAM_RS46075 -> Short-chain dehydrogenase/reductase SDR
FabG-2, RAM_RS07250, RAM_RS17540, RAM_RS17910, RAM_RS20200, RAM_RS22515, RAM_RS23135, FabG-12, RAM_RS36060, fabG, RAM_RS38675, RAM_RS45655, RAM_RS45875 -> Short chain dehydrogenase, and KR domain
RAM_RS17540, RAM_RS20200, fabG, RAM_RS38675, RAM_RS45655 -> Mixed, incl. Short chain dehydrogenase, and Carboxymuconolactone decarboxylase-like
FabG-4, RAM_RS17465, RAM_RS28370, RAM_RS39280, RAM_RS46075 -> Biotin metabolism, and KR domain
RAM_RS14825, RAM_RS14835, RAM_RS28165, RAM_RS28170, RAM_RS33690, RAM_RS33695 -> Tetracyclin repressor-like, C-terminal domain, and KR domain
RAM_RS11320, RAM_RS11325, RAM_RS11330, RAM_RS11335, eccD -> Mixed, incl. YukD-like, and Type VII secretion system ESAT-6-like
FabG-8, RAM_RS19185, RAM_RS19190, RAM_RS19195, RAM_RS19200 -> Mixed, incl. SnoaL-like domain, and Enoyl-(Acyl carrier protein) reductase
RAM_RS11670, RAM_RS11675, RAM_RS17905, RAM_RS25660, RAM_RS25665 -> MmyB-like transcription regulator ligand binding, and KR domain
RAM_RS04840, MmsB, RAM_RS04850, RAM_RS04855, RAM_RS04860 -> Mixed, incl. Transglutaminase-like superfamily, and 3-hydroxyisobutyrate dehydrogenase-related
GatA, RAM_RS00785, RAM_RS00790, HmgA, RAM_RS00800, RAM_RS00805, AmiE, AmiE-2, aspC, gatC, gatA, gatB, GctA, GctB, AcyP, fahA, RAM_RS18150, RAM_RS21230, AsnS, RAM_RS23835, RAM_RS23840, RAM_RS23845, AmiE-4, PuuC, AmiE-6, RAM_RS37150, AmiE-7, hppD, RAM_RS48175 -> Mixed, incl. Amidase, and Styrene degradation
GatA, AmiE, AmiE-2, aspC, gatC, gatA, gatB, GctA, GctB, AcyP, RAM_RS18150, RAM_RS21230, AsnS, RAM_RS23835, RAM_RS23840, RAM_RS23845, AmiE-4, PuuC, AmiE-6, RAM_RS37150, AmiE-7, RAM_RS48175 -> Mixed, incl. Amidase, and asparaginyl-tRNA synthase (glutamine-hydrolyzing) activity
GatA, AmiE, AmiE-2, aspC, gatC, gatA, gatB, GctA, GctB, AcyP, RAM_RS21230, AmiE-4, PuuC, AmiE-6, RAM_RS37150, AmiE-7, RAM_RS48175 -> Amidase, and asparaginyl-tRNA synthase (glutamine-hydrolyzing) activity
AmiE, AmiE-2, GctA, GctB, AcyP, RAM_RS21230, AmiE-4, PuuC -> Styrene degradation, and Acylphosphatase
GatA, aspC, gatC, gatA, gatB -> glutaminyl-tRNA synthase (glutamine-hydrolyzing) activity, and aspartyl-tRNA aminoacylation
RAM_RS18150, AsnS, RAM_RS23835, RAM_RS23840, RAM_RS23845 -> Mixed, incl. aspartyl-tRNA aminoacylation, and Glutamate synthase domain
HmgA, RAM_RS00800, RAM_RS00805, fahA, hppD -> Mixed, incl. Tyrosine metabolic process, and histidyl-tRNA aminoacylation
RAM_RS09585, RAM_RS09590, RAM_RS09595, smc, RAM_RS11560, RAM_RS16965, RAM_RS19930, RAM_RS19935 -> Mixed, incl. Tetracyclin repressor-like, C-terminal domain 16, and Acylphosphatase activity
RAM_RS01645, RAM_RS04125, RAM_RS04875, RAM_RS04880, RAM_RS06810, RAM_RS07675, RAM_RS07680, RAM_RS07685, RAM_RS07690, RAM_RS08030, RAM_RS09715, RAM_RS11440, RAM_RS49575, RAM_RS11450, RAM_RS14410, MhpA-3, AsnC-2, RAM_RS14715, RAM_RS14720, RAM_RS17280, RAM_RS17300, RAM_RS17345, RAM_RS51070, RAM_RS19730, RAM_RS20345, RAM_RS20790, RAM_RS20795, RAM_RS20800, RAM_RS20805, RAM_RS20810, RAM_RS20815, RAM_RS24165, RAM_RS26775, RAM_RS28390, RAM_31655, RAM_RS31405, RAM_RS33505, RAM_RS34620, RAM_RS34625, RAM_RS34800, RAM_RS34820, RAM_RS40345, RAM_RS40645, RAM_RS40895, RAM_RS40900 -> Mostly uncharacterized, incl. Adenylate cyclase activity, and Peptide cross-linking
AceA, AceB, GlxK, RAM_RS09340, AceB-2, Eda, edd, Gip, GarR, Gcl, PbuG, RAM_RS23030, GlxK-2, RAM_RS23040, TdcF, RAM_RS30490, KdgK, RAM_RS30500, RAM_RS30505, RAM_RS30510, RAM_RS34160, GarR-2, Eda-2, RAM_RS39310, RAM_RS39315, GlcD, Gph, Dld -> Glyoxylate and dicarboxylate metabolism, and GntP family permease
AceA, AceB, GlxK, RAM_RS09340, AceB-2, Eda, edd, Gip, GarR, Gcl, PbuG, RAM_RS23030, GlxK-2, RAM_RS23040, KdgK, RAM_RS34160, GarR-2, Eda-2, GlcD, Gph, Dld -> Glyoxylate metabolic process, and Glyoxylate and dicarboxylate metabolism
AceA, AceB, AceB-2, Eda, edd, KdgK, RAM_RS34160, Eda-2, GlcD, Gph, Dld -> Mixed, incl. Glyoxylate cycle, and KDPG/KHG aldolase
AceA, AceB, AceB-2, GlcD, Dld -> Glyoxylate cycle, and Lactate oxidation
RAM_RS06810, RAM_RS08030, RAM_RS09715, RAM_RS14410, RAM_RS17280, RAM_RS17300, RAM_RS17345, RAM_RS51070, RAM_RS19730, RAM_RS20345, RAM_RS20790, RAM_RS20795, RAM_RS20800, RAM_RS20805, RAM_RS20810, RAM_RS20815, RAM_RS24165, RAM_RS26775, RAM_31655, RAM_RS31405, RAM_RS34800, RAM_RS34820, RAM_RS40345, RAM_RS40645, RAM_RS40895, RAM_RS40900 -> Mostly uncharacterized, incl. Adenylate cyclase activity, and PKD domain
GlxK, RAM_RS09340, Gip, GarR, Gcl, GlxK-2, GarR-2 -> Mixed, incl. Glycerate kinase, and 2-hydroxy-3-oxopropionate reductase
